Aminobenzoate degradation - Clostridium tagluense
KEGG pathway ctag00627
Organism: Clostridium tagluense (Prokaryotes > Bacteria > Clostridia > Clostridium)
Genes are placed on KEGG's reference pathway by orthology. The organism may not use every step.
Class: Metabolism > Xenobiotics biodegradation and metabolism

Reactions:
  Phenol => 4-Hydroxybenzoate. 4-Hydroxybenzoate <=> Phenol + CO2 (R01238, EC 4.1.1.61). Catalysed by flavin prenyltransferase: LL095_12940.
  3-Hydroxy-5-oxohexanoate => 3-Hydroxy-5-oxohexanoyl-CoA. 3-Hydroxy-5-oxohexanoate + Acetyl-CoA <=> 3-Hydroxy-5-oxohexanoyl-CoA + Acetate (R07832, EC 2.8.3.8). Catalysed by acetate CoA/acetoacetate CoA-transferase alpha subunit: atoD (LL095_01350); acetate CoA/acetoacetate CoA-transferase beta subunit: LL095_01355.
